Thiamine diphosphate biosynthesis in Verticiella sediminum

Class: Cofactor biosynthesis. Proteins placed by automatic annotation (unreviewed entries).

Sub-pathway: thiamine phosphate from 4-amino-2-methyl-5-diphosphomethylpyrimidine and 4-methyl-5-(2-phosphoethyl)-thiazole
Step 1 of 1: thiamine phosphate synthase (EC 2.5.1.3). Genes: thiE (FOZ76_24795, A0A556A7I6)
  4-methyl-5-(2-phosphooxyethyl)-thiazole + 4-amino-2-methyl-5-(diphosphooxymethyl)pyrimidine + H(+) = thiamine phosphate + diphosphate [RHEA:22328]
  2-[(2R,5Z)-2-carboxy-4-methylthiazol-5(2H)-ylidene]ethyl phosphate + 4-amino-2-methyl-5-(diphosphooxymethyl)pyrimidine + 2 H(+) = thiamine phosphate + CO2 + diphosphate [RHEA:47844]
  2-(2-carboxy-4-methylthiazol-5-yl)ethyl phosphate + 4-amino-2-methyl-5-(diphosphooxymethyl)pyrimidine + 2 H(+) = thiamine phosphate + CO2 + diphosphate [RHEA:47848]

Sub-pathway: thiamine diphosphate from thiamine phosphate
Step 1 of 1: thiamine-phosphate kinase (EC 2.7.4.16). Genes: thiL (FOZ76_05430, A0A556AXI3)
  thiamine phosphate + ATP = thiamine diphosphate + ADP [RHEA:15913]

Not placed at a step:
Member: phosphomethylpyrimidine synthase (EC 4.1.99.17). Genes: thiC (FOZ76_13045, A0A556ALQ7)
  5-amino-1-(5-phospho-beta-D-ribosyl)imidazole + S-adenosyl-L-methionine = 4-amino-2-methyl-5-(phosphooxymethyl)pyrimidine + CO + 5'-deoxyadenosine + formate + L-methionine + 3 H(+) [RHEA:24840]
Member: thiazole synthase (EC 2.8.1.10). Genes: thiG (FOZ76_13050, A0A556ALQ4)
  [ThiS sulfur-carrier protein]-C-terminal-Gly-aminoethanethioate + 2-iminoacetate + 1-deoxy-D-xylulose 5-phosphate = [ThiS sulfur-carrier protein]-C-terminal Gly-Gly + 2-[(2R,5Z)-2-carboxy-4-methylthiazol-5(2H)-ylidene]ethyl phosphate + 2 H2O + H(+) [RHEA:26297]
Other members. Genes: FOZ76_24800 (A0A556A7I3), thiD (FOZ76_25390, A0A556A7W3)
